A KEGG organism pathway
Organism: Guyparkeria sp. TX1
Projected from a reference pathway through KEGG orthologs, so not all of it need apply to this organism.
Only part of this genome's gene assignments is listed here.

Reactions:
D-Glyceraldehyde 3-phosphate <=> 3-Phospho-D-glyceroyl phosphate. D-Glyceraldehyde 3-phosphate + Orthophosphate + NAD+ <=> 3-Phospho-D-glyceroyl phosphate + NADH + H+ (R01061, EC 1.2.1.12). Catalysed by glyceraldehyde 3-phosphate dehydrogenase (phosphorylating): gap (VWP12_01675).
Phosphoenolpyruvate => Pyruvate. ATP + Pyruvate <=> ADP + Phosphoenolpyruvate (R00200, EC 2.7.1.40). Catalysed by pyruvate kinase: pyk (VWP12_01665).
Enzyme N6-(dihydrolipoyl)lysine <=> Enzyme N6-(lipoyl)lysine. Enzyme N6-(dihydrolipoyl)lysine + NAD+ <=> Enzyme N6-(lipoyl)lysine + NADH + H+ (R07618, EC 1.8.1.4). Catalysed by dihydrolipoyl dehydrogenase: lpdA (VWP12_08230).
Acetate => Acetyl-CoA. ATP + Acetate + CoA <=> AMP + Diphosphate + Acetyl-CoA (R00235, EC 6.2.1.1). Catalysed by acetyl-CoA synthetase: acs (VWP12_04200).
D-Glucose 1-phosphate <=> alpha-D-Glucose 6-phosphate (R00959, EC 5.4.2.2). Catalysed by phosphoglucomutase: pgm (VWP12_05595).

Name of this pathway: Glycolysis / Gluconeogenesis - Guyparkeria sp. TX1
KEGG pathway guy00010
Class: Metabolism > Carbohydrate metabolism

Glycolysis is the process of converting glucose into pyruvate and generating small amounts of ATP (energy) and NADH (reducing power). It is a central pathway that produces important precursor metabolites: six-carbon compounds of glucose-6P and fructose-6P and three-carbon compounds of glycerone-P, glyceraldehyde-3P, glycerate-3P, phosphoenolpyruvate, and pyruvate. Acetyl-CoA, another important precursor metabolite, is produced by oxidative decarboxylation of pyruvate. When the enzyme genes of this pathway are examined in completely sequenced genomes, the reaction steps of three-carbon compounds from glycerone-P to pyruvate form a conserved core module, which is found in almost all organisms and which sometimes contains operon structures in bacterial genomes. Gluconeogenesis is a synthesis pathway of glucose from noncarbohydrate precursors. It is essentially a reversal of glycolysis with minor variations of alternative paths.
